One subsystem of AGORA2 Bacillus amyloliquefaciens subsp amyloliquefaciens DC 12, a genome-scale metabolic model of Bacillus amyloliquefaciens subsp amyloliquefaciens DC 12, version 2.01: 12 reactions and 14 genes.

- N6-(1,2-Dicarboxyethyl)-AMP <=> AMP + Fumarate in the cytosol. adenylsuccinate lyase (EC 4.3.2.2), encoded by g.207940.CDS.3671 or g.207940.CDS.3671. Rhea 16856; KEGG R01083; MetaNetX MNXR95493.
- (S)-2-[5-Amino-1-(5-phospho-D-ribosyl)imidazole-4-carboxamido]succinate <=> 5-Amino-1-(5-Phospho-D-ribosyl)imidazole-4-carboxamide + Fumarate in the cytosol. adenylosuccinate lyase (EC 4.3.2.2), encoded by g.207940.CDS.3671 or g.207940.CDS.3671. MetaNetX MNXR95494.
- 10-Formyltetrahydrofolate + 5-Amino-1-(5-Phospho-D-ribosyl)imidazole-4-carboxamide <=> 5-Formamido-1-(5-phospho-D-ribosyl)imidazole-4-carboxamide + 5,6,7,8-Tetrahydrofolate in the cytosol. Phosphoribosylaminoimidazolecarboxamide Formyltransferase (EC 2.1.2.3), encoded by g.207940.CDS.3691 and g.207940.CDS.3691. Rhea 22195; KEGG R04560; MetaNetX MNXR95639.
- H2O + IMP <=> 5-Formamido-1-(5-phospho-D-ribosyl)imidazole-4-carboxamide in the cytosol. IMP Cyclohydrolase (EC 2.1.2.3, 3.5.4.10), encoded by g.207940.CDS.3691 and g.207940.CDS.3691. Rhea 18448; KEGG R01127; MetaNetX MNXR100783.
- L-glutamine + H2O + 5-Phospho-alpha-D-ribose 1-diphosphate => L-glutamate + Diphosphate + 5-Phospho-beta-D-ribosylamine in the cytosol. Glutamine Phosphoribosyldiphosphate Amidotransferase (EC 2.4.2.14), encoded by g.207940.CDS.3613 or g.207940.CDS.1859. Rhea 14908; KEGG R01072; MetaNetX MNXR100287.
- ATP + Glycine + 5-Phospho-beta-D-ribosylamine => ADP + N1-(5-Phospho-D-ribosyl)glycinamide + H+ + phosphate in the cytosol. phosphoribosylglycinamide synthetase (EC 6.3.4.13), encoded by g.207940.CDS.3713. MetaNetX MNXR69784.
- 10-Formyltetrahydrofolate + N1-(5-Phospho-D-ribosyl)glycinamide => N2-Formyl-N1-(5-phospho-D-ribosyl)glycinamide + H+ + 5,6,7,8-Tetrahydrofolate in the cytosol. phosphoribosylglycinamide formyltransferase, irreversible (EC 2.1.2.2), encoded by g.207940.CDS.3918 or g.207940.CDS.3918. MetaNetX MNXR2551.
- ATP + N2-Formyl-N1-(5-phospho-D-ribosyl)glycinamide + L-glutamine + H2O => ADP + 2-(Formamido)-N1-(5-phospho-D-ribosyl)acetamidine + L-glutamate + H+ + phosphate in the cytosol. Phosphoribosylformylglycinamidine Synthase (EC 6.3.5.3), encoded by g.207940.CDS.3076 and g.207940.CDS.3342 and g.207940.CDS.2937. MetaNetX MNXR103165.
- ATP + 2-(Formamido)-N1-(5-phospho-D-ribosyl)acetamidine => ADP + 5-amino-1-(5-phospho-D-ribosyl)imidazole + 2 H+ + phosphate in the cytosol. phosphoribosylaminoimidazole synthase (EC 6.3.3.1), encoded by g.207940.CDS.3517 or g.207940.CDS.3517. MetaNetX MNXR103157.
- 5-amino-1-(5-phospho-D-ribosyl)imidazole + ATP + Bicarbonate => 5-amino-1-(5-phospho-D-ribosyl)imidazole-4-carboxylate + ADP + H+ + phosphate in the cytosol. Phosphoribosylaminoimidazole carboxylase (EC 4.1.1.21), encoded by g.207940.CDS.3411 and g.207940.CDS.3449. MetaNetX MNXR79878.
- 5-amino-1-(5-phospho-D-ribosyl)imidazole-4-carboxylate + L-aspartate + ATP => (S)-2-[5-Amino-1-(5-phospho-D-ribosyl)imidazole-4-carboxamido]succinate + ADP + H+ + phosphate in the cytosol. phosphoribosylaminoimidazolesuccinocarboxamide synthase (EC 6.3.2.6), encoded by g.207940.CDS.3777 or g.207940.CDS.3517. MetaNetX MNXR103158.
- ATP + Formate + N1-(5-Phospho-D-ribosyl)glycinamide => ADP + N2-Formyl-N1-(5-phospho-D-ribosyl)glycinamide + H+ + phosphate in the cytosol. GAR transformylase-T (EC 2.1.2.-), encoded by g.207940.CDS.3208. MetaNetX MNXR2552.

Genes: g.207940.CDS.3671, g.207940.CDS.3691, g.207940.CDS.3411, g.207940.CDS.3449, g.207940.CDS.3918, g.207940.CDS.3208, g.207940.CDS.3613, g.207940.CDS.1859, g.207940.CDS.3713, g.207940.CDS.3517, g.207940.CDS.3777, g.207940.CDS.3076, g.207940.CDS.3342, g.207940.CDS.2937

Subsystem: Purine synthesis